Pathway: Galactose metabolism - Streptomyces violaceus
KEGG pathway sjn00052
Organism: Streptomyces violaceus (Prokaryotes > Bacteria > Actinomycetota > Streptomyces)
Genes are placed on KEGG's reference pathway by orthology. The organism may not use every step.
Class: Metabolism > Carbohydrate metabolism

Galactose degradation, Leloir pathway, galactose => alpha-D-glucose-1P (module M00632, complete in this genome):
(1) D-Galactose <=> alpha-D-Galactose (R10619, EC 5.1.3.3). Catalysed by aldose 1-epimerase: RI060_19165, RI060_29585, RI060_29665.
(2) alpha-D-Galactose => alpha-D-Galactose 1-phosphate. ATP + alpha-D-Galactose <=> ADP + alpha-D-Galactose 1-phosphate (R01092, EC 2.7.1.6). Catalysed by galactokinase: galK (RI060_25035).
(3) alpha-D-Galactose 1-phosphate + UDP-glucose <=> UDP-alpha-D-galactose + D-Glucose 1-phosphate. UDP-glucose + alpha-D-Galactose 1-phosphate <=> D-Glucose 1-phosphate + UDP-alpha-D-galactose (R00955, EC 2.7.7.12). Catalysed by UDPglucose--hexose-1-phosphate uridylyltransferase: galT (RI060_25025).
(4) UDP-alpha-D-galactose <=> UDP-glucose. UDP-glucose <=> UDP-alpha-D-galactose (R00291, EC 5.1.3.2). Catalysed by UDP-glucose 4-epimerase: RI060_17795, galE (RI060_25030), galE (RI060_25845), galE (RI060_05810).

Further reactions:
- D-Galactonate => 2-Dehydro-3-deoxy-D-galactonate. D-Galactonate <=> 2-Dehydro-3-deoxy-D-galactonate + H2O (R03033, EC 4.2.1.6). Catalysed by galactonate dehydratase: RI060_29615, dgoD (RI060_39305).
- D-Tagatose 6-phosphate <=> D-Tagatose 1,6-bisphosphate. D-Tagatose 6-phosphate + ATP <=> D-Tagatose 1,6-bisphosphate + ADP (R03236, EC 2.7.1.11). Catalysed by ATP-dependent phosphofructokinase / diphosphate-dependent phosphofructokinase: RI060_12535, RI060_31355, RI060_36625.
- Lactose => alpha-D-Glucose + D-Galactose. Lactose + H2O <=> alpha-D-Glucose + D-Galactose (R01678, EC 3.2.1.23). Catalysed by beta-galactosidase: RI060_02570, RI060_06325, RI060_07430, RI060_08380.
- alpha-D-Glucose <=> alpha-D-Glucose 6-phosphate. ATP + alpha-D-Glucose <=> ADP + alpha-D-Glucose 6-phosphate (R01786, EC 2.7.1.2). Catalysed by glucokinase: RI060_23445, RI060_31320, RI060_38205, RI060_07815.
- Galactan => D-Galactose. Galactan + H2O <=> D-Galactose + Galactan (R01105, EC 3.2.1.23). Catalysed by beta-galactosidase: RI060_02570, RI060_06325, RI060_07430, RI060_08380; beta-galactosidase: RI060_39290, RI060_39675, RI060_39735, RI060_09110, RI060_09550, RI060_11115, RI060_39670.
- alpha-D-Galactosyl-(1->3)-1D-myo-inositol <=> D-Galactose + myo-Inositol. alpha-D-Galactosyl-(1->3)-1D-myo-inositol + H2O <=> myo-Inositol + D-Galactose (R01194, EC 3.2.1.22). Catalysed by alpha-galactosidase: RI060_38570, RI060_03395, RI060_05700.
- Raffinose => Sucrose. Raffinose + H2O <=> D-Galactose + Sucrose (R01103, EC 3.2.1.22). Catalysed by alpha-galactosidase: RI060_38570, RI060_03395, RI060_05700.
- Sucrose => D-Glucose + D-Fructose. Sucrose + H2O <=> D-Fructose + D-Glucose (R00801, EC 3.2.1.20, 3.2.1.26). Catalysed by alpha-glucosidase: RI060_20245, RI060_30620, RI060_32480, RI060_35580; beta-fructofuranosidase: RI060_23810, RI060_41295, RI060_04375.
- Raffinose => Melibiose. Raffinose + H2O <=> Melibiose + D-Fructose (R02410, EC 3.2.1.26). Catalysed by beta-fructofuranosidase: RI060_23810, RI060_41295, RI060_04375.
- Melibiose => D-Galactose + D-Glucose. Melibiose + H2O <=> D-Galactose + D-Glucose (R01101, EC 3.2.1.22). Catalysed by alpha-galactosidase: RI060_38570, RI060_03395, RI060_05700.
- Stachyose => D-Galactose + Raffinose. Stachyose + H2O <=> Raffinose + D-Galactose (R03634, EC 3.2.1.22). Catalysed by alpha-galactosidase: RI060_38570, RI060_03395, RI060_05700.
- Stachyose => D-Gal alpha 1->6D-Gal alpha 1->6D-Glucose. Stachyose + H2O <=> D-Gal alpha 1->6D-Gal alpha 1->6D-Glucose + D-Fructose (R03635, EC 3.2.1.26). Catalysed by beta-fructofuranosidase: RI060_23810, RI060_41295, RI060_04375.
- D-Gal alpha 1->6D-Gal alpha 1->6D-Glucose => Melibiose + D-Galactose. D-Gal alpha 1->6D-Gal alpha 1->6D-Glucose + H2O <=> D-Galactose + Melibiose (R05549, EC 3.2.1.22). Catalysed by alpha-galactosidase: RI060_38570, RI060_03395, RI060_05700.
- D-Glucose 1-phosphate <=> UDP-glucose. UTP + D-Glucose 1-phosphate <=> Diphosphate + UDP-glucose (R00289, EC 2.7.7.9). Catalysed by UTP--glucose-1-phosphate uridylyltransferase: galU (RI060_24800).
- D-Glucose 1-phosphate <=> alpha-D-Glucose 6-phosphate (R00959, EC 5.4.2.2). Catalysed by phosphoglucomutase: pgm (RI060_41635).
- 3-beta-D-Galactosyl-sn-glycerol <=> Glycerol + D-Galactose. 3-beta-D-Galactosyl-sn-glycerol + H2O <=> D-Galactose + Glycerol (R01104, EC 3.2.1.22). Catalysed by alpha-galactosidase: RI060_38570, RI060_03395, RI060_05700.
- Epimelibiose <=> D-Mannose + D-Galactose. Epimelibiose + H2O <=> D-Mannose + D-Galactose (R01329, EC 3.2.1.22). Catalysed by alpha-galactosidase: RI060_38570, RI060_03395, RI060_05700.
- Melibiitol <=> D-Sorbitol + D-Galactose. Melibiitol + H2O <=> D-Sorbitol + D-Galactose (R02926, EC 3.2.1.22). Catalysed by alpha-galactosidase: RI060_38570, RI060_03395, RI060_05700.

Modules complete in this genome:
- Galactose degradation, Leloir pathway, galactose => alpha-D-glucose-1P (M00632)
- UDP-Gal biosynthesis, Gal => UDP-Gal (M00554)
